EMBL GEMs Sanguibacter gelidistatuariae ISLP 3: Cofactor and Prosthetic Group Biosynthesis
Organism: Sanguibacter gelidistatuariae ISLP 3
103 reactions and 92 genes.
The model file names no subsystems; reactions are grouped by the subsystem or pathway that their identifiers have in BiGG, VMH, KEGG or MetaCyc, so a group may be only a fragment of its pathway.

- Chorismate + L-Glutamine → 4-amino-4-deoxychorismate + L-Glutamate in the cytosol. 4-amino-4-deoxychorismate synthase (EC 2.6.1.85), encoded by WP_093181619.1 and WP_093182025.1.
- 4-amino-4-deoxychorismate → 4-Aminobenzoate + H+ + Pyruvate in the cytosol. 4-aminobenzoate synthase (EC 4.1.3.38), encoded by WP_093181947.1.
- 4-Aminobenzoate + 6-hydroxymethyl-dihydropterin pyrophosphate → Dihydropteroate + Diphosphate in the cytosol. Dihydropteroate synthase (EC 2.5.1.15), encoded by WP_093181488.1 or WP_093183266.1.
- ATP + Dihydropteroate + L-Glutamate → ADP + 7,8-Dihydrofolate + H+ + Phosphate in the cytosol. Dihydrofolate synthase (EC 6.3.2.17), encoded by WP_093183031.1.
- 7,8-Dihydrofolate + H+ + NADPH ⇌ NADP+ + 5,6,7,8-Tetrahydrofolate in the cytosol. Dihydrofolate reductase (EC 1.5.1.3), encoded by WP_093182493.1 or WP_093183119.1.
- Glyceraldehyde 3-phosphate + H+ + Pyruvate → CO2 + 1-deoxy-D-xylulose 5-phosphate in the cytosol. 1-deoxy-D-xylulose 5-phosphate synthase (EC 2.2.1.7), encoded by WP_093184344.1.
- 1-deoxy-D-xylulose 5-phosphate + H+ + NADPH → 2-C-methyl-D-erythritol 4-phosphate + NADP+ in the cytosol. 1-deoxy-D-xylulose reductoisomerase (EC 1.1.1.267), encoded by WP_093183081.1.
- 2-C-methyl-D-erythritol 4-phosphate + CTP + H+ → 4-(cytidine 5'-diphospho)-2-C-methyl-D-erythritol + Diphosphate in the cytosol. 2-C-methyl-D-erythritol 4-phosphate cytidylyltransferase (EC 2.7.7.60), encoded by WP_093181549.1.
- 4-(cytidine 5'-diphospho)-2-C-methyl-D-erythritol + ATP → 2-phospho-4-(cytidine 5'-diphospho)-2-C-methyl-D-erythritol + ADP + H+ in the cytosol. 4-(cytidine 5'-diphospho)-2-C-methyl-D-erythritol kinase (EC 2.7.1.148), encoded by WP_093183809.1.
- 2-phospho-4-(cytidine 5'-diphospho)-2-C-methyl-D-erythritol → 2-C-methyl-D-erythritol 2,4-cyclodiphosphate + CMP in the cytosol. 2-C-methyl-D-erythritol 2,4-cyclodiphosphate synthase (EC 4.6.1.12), encoded by WP_093181551.1.
- 2-C-methyl-D-erythritol 2,4-cyclodiphosphate + NADH → 1-hydroxy-2-methyl-2-(E)-butenyl 4-diphosphate + H2O + NAD+ in the cytosol. 2C-methyl-D-erythritol 2,4 cyclodiphosphate dehydratase, encoded by WP_093183083.1.
- H+ + 1-hydroxy-2-methyl-2-(E)-butenyl 4-diphosphate + NADH → Dimethylallyl diphosphate + H2O + NAD+ in the cytosol. 1-hydroxy-2-methyl-2-(E)-butenyl 4-diphosphate reductase (dmpp) (EC 1.17.1.2), encoded by WP_093182657.1 or WP_093184657.1.
- Dimethylallyl diphosphate + Isopentenyl diphosphate → Geranyl diphosphate + Diphosphate in the cytosol. Dimethylallyltranstransferase (EC 2.5.1.1), encoded by WP_093184062.1 or WP_093186326.1.
- Geranyl diphosphate + Isopentenyl diphosphate → Farnesyl diphosphate + Diphosphate in the cytosol. Geranyltranstransferase (EC 2.5.1.10), encoded by WP_093183714.1 or WP_093186326.1.
- Farnesyl diphosphate + 5 Isopentenyl diphosphate → All-trans-Octaprenyl diphosphate + 5 Diphosphate in the cytosol. Octaprenyl pyrophosphate synthase (EC 2.5.1.90), encoded by WP_093186326.1.
- 1,4-Dihydroxy-2-naphthoate + All-trans-Octaprenyl diphosphate → 2-Demethylmenaquinone 8 + CO2 + H+ + Diphosphate in the cytosol. 1,4-dihydroxy-2-naphthoate octaprenyltransferase, encoded by WP_093186395.1.
- Isopentenyl diphosphate ⇌ Dimethylallyl diphosphate in the cytosol. Isopentenyl-diphosphate D-isomerase (EC 5.3.3.2), encoded by WP_093184060.1.
- H+ + 1-hydroxy-2-methyl-2-(E)-butenyl 4-diphosphate + NADH → H2O + Isopentenyl diphosphate + NAD+ in the cytosol. 1-hydroxy-2-methyl-2-(E)-butenyl 4-diphosphate reductase (ipdp) (EC 1.17.1.2), encoded by WP_093182657.1 or WP_093184657.1.
- ATP + L-Glutamate + TRNA (Glu) → AMP + L-Glutamyl-tRNA(Glu) + Diphosphate in the cytosol. Glutamyl-tRNA synthetase (EC 6.1.1.24), no gene assigned.
- L-Glutamyl-tRNA(Glu) + H+ + NADPH → L-Glutamate 1-semialdehyde + NADP+ + TRNA (Glu) in the cytosol. Glutamyl-tRNA reductase (EC 1.2.1.70), encoded by WP_093180995.1.
- L-Glutamate 1-semialdehyde ⇌ 5-Amino-4-oxopentanoate in the cytosol. Glutamate-1-semialdehyde aminotransferase (EC 5.4.3.8), encoded by WP_093180973.1 or WP_093183817.1.
- 2 5-Amino-4-oxopentanoate → H+ + 2 H2O + Porphobilinogen in the cytosol. Porphobilinogen synthase (EC 4.2.1.24), encoded by WP_093180975.1.
- H2O + 4 Porphobilinogen → Hydroxymethylbilane + 4 Ammonium in the cytosol. Hydroxymethylbilane synthase (EC 4.3.1.8), encoded by WP_093181645.1.
- Hydroxymethylbilane → H2O + Uroporphyrinogen III in the cytosol. Uroporphyrinogen-III synthase (EC 4.2.1.75), no gene assigned.
- 2 S-Adenosyl-L-methionine + Uroporphyrinogen III → 2 S-Adenosyl-L-homocysteine + Dihydrosirohydrochlorin + H+ in the cytosol. Uroporphyrinogen methyltransferase (EC 2.1.1.107), encoded by WP_093182282.1.
- Dihydrosirohydrochlorin + NAD+ → H+ + NADH + Sirohydrochlorin in the cytosol. Sirohydrochlorin dehydrogenase (NAD) (EC 1.3.1.76), encoded by WP_093182282.1.
- Fe2+ + Sirohydrochlorin → 3 H+ + Siroheme in the cytosol. Sirohydrochlorin ferrochelatase (EC 4.99.1.4), encoded by WP_093182282.1.
- Dihydrosirohydrochlorin + NAD+ → H+ + NADH + Sirohydrochlorin 2 in the cytosol. SHCHD3, encoded by WP_093182282.1.
- 4 H+ + Uroporphyrinogen III → 4 CO2 + Coproporphyrinogen III in the cytosol. Uroporphyrinogen decarboxylase (uroporphyrinogen III) (EC 4.1.1.37), encoded by WP_093180993.1.
- Coproporphyrinogen III + 2 H+ + O2 → 2 CO2 + 2 H2O + Protoporphyrinogen IX in the cytosol. Coproporphyrinogen oxidase (O2 required) (EC 1.3.3.3), encoded by WP_093184108.1.
- 1.5 O2 + Protoporphyrinogen IX → 3 H2O + Protoporphyrin in the cytosol. Protoporphyrinogen oxidase (aerobic) (EC 1.3.3.4), encoded by WP_093180991.1 or WP_093182096.1 or WP_093185936.1.
- Fe2+ + Protoporphyrin → 2 H+ + Protoheme in the cytosol. Ferrochelatase (EC 4.99.1.1), encoded by WP_093183724.1.
- 3 Fumarate + Protoporphyrinogen IX → Protoporphyrin + 3 Succinate in the cytosol. Protoporphyrinogen oxidase (anaerobic) (EC 1.3.3.4), encoded by WP_093182096.1.
- L-Glutamate + 2-Oxo-3-hydroxy-4-phosphobutanoate ⇌ 2-Oxoglutarate + O-Phospho-4-hydroxy-L-threonine in the cytosol. O-Phospho-4-hydroxy-L-threonine:2-oxoglutarate aminotransferase (EC 2.6.1.52), encoded by WP_093183530.1.
- 2-Oxoglutarate + H+ + Thiamine diphosphate → CO2 + Succinate semialdehyde-thiamin diphosphate anion in the cytosol. 2-oxoglutarate decarboxylase (EC 4.1.1.71), encoded by WP_093186374.1.
- Isochorismate + Succinate semialdehyde-thiamin diphosphate anion → 2-Succinyl-6-hydroxy-2,4-cyclohexadiene-1-carboxylate + Pyruvate + Thiamine diphosphate in the cytosol. 2-succinyl-6-hydroxy-2,4-cyclohexadiene 1-carboxylate synthase, encoded by WP_093186374.1.
- 2-Succinyl-6-hydroxy-2,4-cyclohexadiene-1-carboxylate → H2O + O-Succinylbenzoate in the cytosol. O-succinylbenzoate-CoA synthase (EC 4.2.1.113), encoded by WP_093186377.1.
- ATP + CoA + O-Succinylbenzoate → AMP + Diphosphate + O-Succinylbenzoyl-CoA in the cytosol. O-succinylbenzoate-CoA ligase (EC 6.2.1.26), encoded by WP_093186513.1.
- O-Succinylbenzoyl-CoA → CoA + 1,4-Dihydroxy-2-naphthoate in the cytosol. Naphthoate synthase (EC 4.1.3.36), encoded by WP_093186389.1.
- H2O + O-Phospho-4-hydroxy-L-threonine → 4-Hydroxy-L-threonine + Phosphate in the cytosol. 4-Hydroxy-L-threonine synthase (EC 4.2.3.1), encoded by WP_093185750.1.
- 4-Hydroxy-L-threonine + ATP → ADP + H+ + O-Phospho-4-hydroxy-L-threonine in the cytosol. 4-Hydroxy-L-threonine kinase (EC 2.7.1), no gene assigned.
- L-Aspartate + H+ → Beta-Alanine + CO2 in the cytosol. Aspartate 1-decarboxylase (EC 4.1.1.15), encoded by WP_093181497.1.
- Beta-Alanine + ATP + (R)-Pantoate → AMP + H+ + (R)-Pantothenate + Diphosphate in the cytosol. Pantothenate synthase (EC 6.3.2.1), encoded by WP_093181492.1.
- ATP + (R)-Pantothenate → D-4'-Phosphopantothenate + ADP + H+ in the cytosol. Pantothenate kinase (EC 2.7.1.33), encoded by WP_093182187.1.
- D-4'-Phosphopantothenate + CTP + L-Cysteine → N-((R)-4-Phosphopantothenoyl)-L-cysteine + CMP + H+ + Diphosphate in the cytosol. Phosphopantothenate-cysteine ligase (EC 6.3.2.5), encoded by WP_093181884.1.
- N-((R)-4-Phosphopantothenoyl)-L-cysteine + H+ → CO2 + Pantetheine 4'-phosphate in the cytosol. Phosphopantothenoylcysteine decarboxylase (EC 4.1.1.36), encoded by WP_093181884.1.
- ATP + H+ + Pantetheine 4'-phosphate → Dephospho-CoA + Diphosphate in the cytosol. Pantetheine-phosphate adenylyltransferase (EC 2.7.7.3), encoded by WP_093186244.1.
- ATP + Dephospho-CoA → ADP + CoA + H+ in the cytosol. Dephospho-CoA kinase (EC 2.7.1.24), encoded by WP_093184654.1.
- L-Aspartate + Ubiquinone-8 → H+ + Iminoaspartate + Ubiquinol-8 in the cytosol. L-aspartate oxidase, encoded by WP_093181500.1.
- Dihydroxyacetone phosphate + Iminoaspartate → 2 H2O + Phosphate + Quinolinate in the cytosol. Quinolinate synthase (EC 2.5.1.72), encoded by WP_093183878.1.
- 2 H+ + 5-Phospho-alpha-D-ribose 1-diphosphate + Quinolinate → CO2 + Nicotinate D-ribonucleotide + Diphosphate in the cytosol. Nicotinate-nucleotide diphosphorylase (carboxylating) (EC 2.4.2.19), encoded by WP_093181502.1.
- L-Aspartate + Menaquinone 8 → H+ + Iminoaspartate + Menaquinol 8 in the cytosol. L-aspartate oxidase, encoded by WP_093181500.1.
- L-Aspartate + Fumarate → H+ + Iminoaspartate + Succinate in the cytosol. L-aspartate oxidase (EC 1.5.99), encoded by WP_093181500.1.
- L-Aspartate + O2 → H+ + Hydrogen peroxide + Iminoaspartate in the cytosol. L-aspartate oxidase (EC 1.4.3.16), encoded by WP_093181500.1.
- D-Ribulose 5-phosphate → 3,4-dihydroxy-2-butanone 4-phosphate + Formate + H+ in the cytosol. 3,4-Dihydroxy-2-butanone-4-phosphate synthase (EC 4.1.99.12), encoded by WP_093181867.1.
- 4-(1-D-Ribitylamino)-5-aminouracil + 3,4-dihydroxy-2-butanone 4-phosphate → 6,7-Dimethyl-8-(1-D-ribityl)lumazine + 2 H2O + Phosphate in the cytosol. Riboflavin synthase (EC 2.5.1.78), encoded by WP_093181866.1 and WP_093181869.1.
- 2 6,7-Dimethyl-8-(1-D-ribityl)lumazine → 4-(1-D-Ribitylamino)-5-aminouracil + Riboflavin in the cytosol. Riboflavin synthase (EC 2.5.1.9), encoded by WP_093181869.1 or (WP_093181866.1 and WP_093181869.1).
- ATP + Riboflavin → ADP + FMN + H+ in the cytosol. Riboflavin kinase (EC 2.7.1.26), encoded by WP_093183098.1 or WP_093184741.1.
- ATP + FMN + H+ → FAD + Diphosphate in the cytosol. FMN adenylyltransferase (EC 2.7.7.2), encoded by WP_093183098.1.
- FMN + H+ + NADH → Reduced FMN + NAD+ in the cytosol. FMN reductase (EC 1.5.1.42), encoded by WP_093180312.1 or WP_093180891.1 or WP_093181800.1.
- FMN + H+ + NADPH → Reduced FMN + NADP+ in the cytosol. FMN reductase (EC 1.5.1.39), encoded by WP_093180312.1 or WP_093181800.1.
- D-Erythrose 4-phosphate + H2O + NAD+ ⇌ 4-Phospho-D-erythronate + 2 H+ + NADH in the cytosol. Erythrose 4-phosphate dehydrogenase (EC 1.2.1.72), no gene assigned.
- 4-Phospho-D-erythronate + NAD+ ⇌ H+ + NADH + 2-Oxo-3-hydroxy-4-phosphobutanoate in the cytosol. Erythronate 4-phosphate (4per) dehydrogenase (EC 1.1.1.290), encoded by WP_093180610.1.
- FAD + H+ + NADH → FADH2 + NAD+ in the cytosol. FAD reductase (EC 1.5.1.45), encoded by WP_093180391.1.
- Oxidized glutathione + H+ + NADPH ⇌ 2 Reduced glutathione + NADP+ in the cytosol. Glutathione oxidoreductase (EC 1.8.1.7), no gene assigned.
- GTP + H2O → 2-Amino-4-hydroxy-6-(erythro-1,2,3-trihydroxypropyl)dihydropteridine triphosphate + Formate + H+ in the cytosol. GTP cyclohydrolase I (EC 3.5.4.16), encoded by WP_093181487.1.
- 2-Amino-4-hydroxy-6-(erythro-1,2,3-trihydroxypropyl)dihydropteridine triphosphate + H2O → Dihydroneopterin monophosphate + H+ + Diphosphate in the cytosol. Dihydroneopterin triphosphate pyrophosphatase (EC 3.6.1.67), encoded by WP_093180735.1 or WP_093182578.1 or WP_093184247.1 or WP_093184412.1 or WP_093186491.1.
- Dihydroneopterin monophosphate + H2O → Dihydroneopterin + Phosphate in the cytosol. Dihydroneopterin monophosphate dephosphorylase (EC 3.6.1.-), encoded by WP_093180840.1 or WP_093184412.1 or WP_093186491.1.
- Dihydroneopterin ⇌ 6-hydroxymethyl dihydropterin + Glycolaldehyde in the cytosol. Dihydroneopterin aldolase reversible (EC 4.1.2.25), no gene assigned.
- 6-hydroxymethyl dihydropterin + ATP → 6-hydroxymethyl-dihydropterin pyrophosphate + AMP + H+ in the cytosol. 6-hydroxymethyl-dihydropterin pyrophosphokinase (EC 2.7.6.3), encoded by WP_093181728.1.
- GTP + 3 H2O → 2,5-Diamino-6-(ribosylamino)-4-(3H)-pyrimidinone 5'-phosphate + Formate + 2 H+ + Diphosphate in the cytosol. GTP cyclohydrolase II (25drapp) (EC 3.5.4.25), encoded by WP_093181867.1.
- 2,5-Diamino-6-(ribosylamino)-4-(3H)-pyrimidinone 5'-phosphate + H+ + H2O → 5-Amino-6-(5'-phosphoribosylamino)uracil + Ammonium in the cytosol. Diaminohydroxyphosphoribosylaminopryrimidine deaminase (25drapp) (EC 3.5.4.26), encoded by WP_093182551.1.
- 5-Amino-6-(5'-phosphoribosylamino)uracil + H+ + NADPH → 5-Amino-6-(5'-phosphoribitylamino)uracil + NADP+ in the cytosol. 5-amino-6-(5-phosphoribosylamino)uracil reductase (EC 1.1.1.193), encoded by WP_093182551.1 or WP_093183989.1.
- 5-Amino-6-(5'-phosphoribitylamino)uracil + H2O → 4-(1-D-Ribitylamino)-5-aminouracil + Phosphate in the cytosol. Pyrimidine phosphatase (EC 3.1.3.-), no gene assigned.
- ATP + GTP → AMP + Guanosine 3'-diphosphate 5'-triphosphate + H+ in the cytosol. GTP diphosphokinase (EC 2.7.6.5), encoded by WP_093182572.1 or WP_093182665.1 or WP_093184570.1.
- Guanosine 3'-diphosphate 5'-triphosphate + H2O → GTP + Diphosphate in the cytosol. Guanosine 3'-diphosphate 5'-triphosphate 3'-diphosphatase (EC 3.1.7.2), encoded by WP_093183820.1.
- Guanosine 3'-diphosphate 5'-triphosphate + H2O → H+ + Phosphate + Guanosine 3',5'-bis(diphosphate) in the cytosol. Guanosine-5'-triphosphate,3'-diphosphate diphosphatase (EC 3.6.1.40), encoded by WP_093183822.1.
- H2O + Guanosine 3',5'-bis(diphosphate) → GDP + Diphosphate in the cytosol. Guanosine-3',5'-bis(diphosphate) 3'-diphosphatase (EC 3.1.7.2), encoded by WP_093183820.1.
- Chorismate ⇌ Isochorismate in the cytosol. Isochorismate synthase (EC 5.4.4.2), encoded by WP_093186367.1.
- H2O + Isochorismate → 2,3-Dihydro-2,3-dihydroxybenzoate + Pyruvate in the cytosol. Isochorismatase (EC 3.3.2.1), encoded by WP_093184289.1.
- 2,3-Dihydro-2,3-dihydroxybenzoate + NAD+ ⇌ 2,3-Dihydroxybenzoate + H+ + NADH in the cytosol. 2,3-dihydro-2,3-dihydroxybenzoate dehydrogenase (EC 1.3.1.28), no gene assigned.
- 2,3-Dihydroxybenzoate + ATP → (2,3-Dihydroxybenzoyl)adenylate + Diphosphate in the cytosol. 2,3-dihydroxybenzoate adenylate synthase (EC 2.7.7.58), no gene assigned.
- 3 (2,3-Dihydroxybenzoyl)adenylate + 3 L-seryl-AMP → 6 AMP + Enterochelin + 9 H+ in the cytosol. Enterochelin synthase, encoded by WP_093186273.1.
- 3-Methyl-2-oxobutanoate + H2O + 5,10-Methylenetetrahydrofolate → 2-Dehydropantoate + 5,6,7,8-Tetrahydrofolate in the cytosol. 3-methyl-2-oxobutanoate hydroxymethyltransferase (EC 2.1.2.11), encoded by WP_093184260.1.
- 2-Dehydropantoate + H+ + NADPH → NADP+ + (R)-Pantoate in the cytosol. 2-dehydropantoate 2-reductase (EC 1.1.1.169), encoded by WP_093185983.1.
- H2O + NAD+ → AMP + 2 H+ + NMN in the cytosol. NAD diphosphatase (EC 3.6.1.9), encoded by WP_093182393.1 or WP_093185598.1.
- ATP + H+ + NMN → NAD+ + Diphosphate in the cytosol. Nicotinamide-nucleotide adenylyltransferase (EC 2.7.7.18), no gene assigned.
- H2O + NMN → H+ + Nicotinamide + Alpha-D-Ribose 5-phosphate in the cytosol. NMN nucleosidase (EC 3.2.2.14), no gene assigned.
- H2O + Nicotinamide → Nicotinate + Ammonium in the cytosol. Nicotinamidase (EC 3.5.1.19), encoded by WP_093183585.1 or WP_093184289.1.
- ATP + NAD+ → ADP + H+ + NADP+ in the cytosol. NAD kinase (EC 2.7.1.23), encoded by WP_093184969.1.
- ATP + Deamino-NAD+ + Ammonium → AMP + H+ + NAD+ + Diphosphate in the cytosol. NAD synthase (nh3) (EC 6.3.1.5), encoded by WP_093184262.1.
- ATP + N Ribosylnicotinamide C11H15N2O5 → ADP + H+ + NMN in the cytosol. Ribosylnicotinamide kinase (EC 2.7.1.22), encoded by WP_093182876.1.
- ATP + H+ + L-Serine ⇌ Diphosphate + L-seryl-AMP in the cytosol. (L-seryl)adenylate synthase, encoded by WP_093184225.1.
- ATP + Thiamin → ADP + H+ + Thiamin monophosphate in the cytosol. Thiamine kinase (EC 2.7.1.89), encoded by WP_093180324.1.
- ATP + Thiamin monophosphate → ADP + Thiamine diphosphate in the cytosol. Thiamine-phosphate kinase (EC 2.7.4.16), encoded by WP_093186120.1.
- L-Alanine + Pyridoxal 5'-phosphate → Pyridoxamine 5'-phosphate + Pyruvate in the cytosol. Alanine transaminase, no gene assigned.
- H2O + Pyridoxamine 5'-phosphate → Phosphate + Pyridoxamine in the cytosol. Hypothetical enyme (EC 3.1.3.74), encoded by WP_093181109.1.
- ATP + Pyridoxamine → ADP + H+ + Pyridoxamine 5'-phosphate in the cytosol. Pyridoxamine kinase (EC 2.7.1.35), encoded by WP_093180855.1.
- H2O + O2 + Pyridoxamine 5'-phosphate → Hydrogen peroxide + Ammonium + Pyridoxal 5'-phosphate in the cytosol. Pyridoxamine 5'-phosphate oxidase (EC 1.4.3.5), encoded by WP_093180413.1.
- H2O + Pyridoxal 5'-phosphate → Phosphate + Pyridoxal in the cytosol. Pyridoxal 5-phosphate phosphatase (EC 3.1.3.74), encoded by WP_093180624.1 or WP_093181109.1 or WP_093186309.1.
- ATP + Pyridoxal → ADP + H+ + Pyridoxal 5'-phosphate in the cytosol. Pyridoxal kinase (EC 2.7.1.35), encoded by WP_093180855.1.
- H2O + Pyridoxine 5'-phosphate → Phosphate + Pyridoxine in the cytosol. Pyridoxine 5-phosphate phosphatase (EC 3.1.3.74), encoded by WP_093180624.1 or WP_093181109.1 or WP_093186309.1.
- ATP + Pyridoxine → ADP + H+ + Pyridoxine 5'-phosphate in the cytosol. Pyridoxine kinase (EC 2.7.1.35), encoded by WP_093180855.1.

Genes: WP_093185750.1, WP_093181947.1, WP_093181619.1, WP_093182025.1, WP_093182551.1, WP_093183989.1, WP_093181497.1, WP_093181500.1, WP_093183809.1, WP_093184108.1, WP_093181867.1, WP_093182493.1, WP_093183119.1, WP_093183031.1, WP_093186395.1, WP_093181488.1, WP_093183266.1, WP_093184062.1, WP_093186326.1, WP_093182657.1, WP_093184657.1, WP_093180840.1, WP_093184412.1, WP_093186491.1, WP_093180735.1, WP_093182578.1, WP_093184247.1, WP_093184654.1, WP_093185983.1, WP_093183081.1, WP_093184344.1, WP_093186273.1, WP_093180391.1, WP_093183724.1, WP_093183098.1, WP_093180312.1, WP_093180891.1, WP_093181800.1, WP_093180973.1, WP_093183817.1, WP_093183820.1, WP_093180995.1, WP_093183714.1, WP_093181487.1, WP_093183822.1, WP_093182572.1, WP_093182665.1, WP_093184570.1, WP_093181645.1, WP_093181728.1, WP_093181109.1, WP_093186367.1, WP_093184289.1, WP_093184060.1, WP_093183083.1, WP_093181551.1, WP_093181549.1, WP_093184260.1, WP_093182393.1, WP_093185598.1, WP_093184969.1, WP_093184262.1, WP_093183585.1, WP_093181502.1, WP_093186389.1, WP_093183530.1, WP_093186374.1, WP_093181492.1, WP_093180624.1, WP_093186309.1, WP_093180610.1, WP_093182187.1, WP_093180975.1, WP_093181884.1, WP_093180991.1, WP_093182096.1, WP_093185936.1, WP_093186244.1, WP_093180413.1, WP_093180855.1, WP_093183878.1, WP_093184741.1, WP_093181866.1, WP_093181869.1, WP_093182876.1, WP_093184225.1, WP_093182282.1, WP_093186513.1, WP_093186377.1, WP_093180324.1, WP_093186120.1, WP_093180993.1